A KEGG organism pathway
Organism: Streptomyces finlayi (Prokaryotes > Bacteria > Actinomycetota > Streptomyces)
Projected from a reference pathway through KEGG orthologs, so not all of it need apply to this organism.

Genes
- F0344_02860: CoA transferase [K01796; EC 5.1.99.4]
- F0344_03600: AMP-binding protein [K01897; EC 6.2.1.3]
- F0344_20905: AMP-binding protein [K01897; EC 6.2.1.3]
- F0344_25215: AMP-binding protein [K01897; EC 6.2.1.3]
- F0344_27710: AMP-binding protein [K01897; EC 6.2.1.3]
- F0344_29950: AMP-binding protein [K01897; EC 6.2.1.3]
- F0344_33620: AMP-binding protein [K01897; EC 6.2.1.3]
- nudC (F0344_11115): NAD(+) diphosphatase [K03426; EC 3.6.1.22]
- F0344_27410: choline/carnitine O-acyltransferase [K00624; EC 2.3.1.7]
- F0344_02810: FAD-dependent oxidoreductase [K00273; EC 1.4.3.3]
- F0344_04025: NADP-dependent isocitrate dehydrogenase [K00031; EC 1.1.1.42]
- F0344_23465: hydroxymethylglutaryl-CoA lyase [K01640; EC 4.1.3.4]
- F0344_01410: catalase [K03781; EC 1.11.1.6]
- F0344_04485: catalase [K03781; EC 1.11.1.6]
- F0344_10985: catalase [K03781; EC 1.11.1.6]

This pathway is Peroxisome - Streptomyces finlayi.
KEGG pathway sfiy04146
Class: Cellular Processes > Transport and catabolism

Peroxisomes are essential organelles that play a key role in redox signalling and lipid homeostasis. They contribute to many crucial metabolic processes such as fatty acid oxidation, biosynthesis of ether lipids and free radical detoxification. The biogenesis of peroxisomes starts with the early peroxins PEX3, PEX16 and PEX19 and proceeds via several steps. The import of membrane proteins into peroxisomes needs PEX19 for recognition, targeting and insertion via docking at PEX3. Matrix proteins in the cytosol are recognized by peroxisomal targeting signals (PTS) and transported to the docking complex at the peroxisomal membrane. Peroxisomes' deficiencies lead to severe and often fatal inherited peroxisomal disorders (PD). PDs are usually classified in two groups. The first group is disorders of peroxisome biogenesis which include Zellweger syndrome, and the second group is single peroxisomal enzyme deficiencies.
